L-homocysteine biosynthesis in Geodermatophilus sabuli

Class: Amino-acid biosynthesis. Proteins placed by automatic annotation (unreviewed entries).

Sub-pathway: L-homocysteine from S-adenosyl-L-homocysteine
Step 1 of 1: adenosylhomocysteinase (EC 3.13.2.1). Genes: ahcY (SAMN06893097_110223, A0A285EH39), ahcY (GCU56_05100, A0A7K3VX78)
  S-adenosyl-L-homocysteine + H2O = L-homocysteine + adenosine [RHEA:21708]
